One subsystem of EMBL GEMs Thermus arciformis CGMCC 1 6992, a genome-scale metabolic model of Thermus arciformis CGMCC 1 6992: 12 reactions and 11 genes.
The model file names no subsystems; reactions are grouped by the subsystem or pathway that their identifiers have in BiGG, VMH, KEGG or MetaCyc, so a group may be only a fragment of its pathway.

1. L-alanine dehydrogenase, EC 1.4.1.1
   L-Alanine + H2O + NAD+ → H+ + NADH + Ammonium + Pyruvate  (cytosol)
   Genes: WP_093006599.1 or WP_093007587.1

2. Citramalate synthase
   Acetyl-CoA + H2O + Pyruvate → CoA + H+ + Citramalate  (cytosol)
   Genes: WP_093005574.1

3. Citramalate dehydratase
   Citramalate ⇌ H2O + Citraconate  (cytosol)

4. 3-methylmalate hydratase, EC 4.2.1.35
   H2O + Citraconate ⇌ D-erythro-3-Methylmalate  (cytosol)

5. 3-methylmalate dehydrogenase, EC 1.1.1
   NAD+ + D-erythro-3-Methylmalate → H+ + NADH + 2-methyl-3-oxosuccinate  (cytosol)
   Genes: WP_093005858.1

6. 2-methyl-3-oxosuccinate decarboxylation, EC 4.1.1.3
   H+ + 2-methyl-3-oxosuccinate → 2-Oxobutanoate + CO2  (cytosol)
   Genes: none (spontaneous)

7. Glutamate synthase (Ferredoxin)
   2-Oxoglutarate + L-Glutamine + 2 H+ + Ferredoxin (reduced form 4:2) → 2 L-Glutamate + Ferredoxin (oxidized form 4:2)  (cytosol)
   Genes: WP_093008674.1

8. Ornithine transacetylase, EC 2.3.1.35
   N2-Acetyl-L-ornithine + L-Glutamate ⇌ N-Acetyl-L-glutamate + Ornithine  (cytosol)
   Genes: WP_093005419.1

9. Phenylacetate-CoA ligase (hydroxyphenylacetate), EC 6.2.1.-
   ATP + CoA + 4-Hydroxyphenylacetate → AMP + Diphosphate + 4 Hydroxyphenylacetyl CoA C29H42N7O18P3S  (cytosol)
   Genes: WP_093005708.1 or WP_093006769.1

10. Phenylacetate-CoA ligase (indoleacetate)
   ATP + CoA + Indole 3 acetate → AMP + Diphosphate + S-2-(indol-3-yl)acetyl-CoA  (cytosol)
   Genes: WP_093005708.1 or WP_093006769.1

11. Pyridoxal-5-phosphate synthase
   Glyceraldehyde 3-phosphate + L-Glutamine + Alpha-D-Ribose 5-phosphate → L-Glutamate + H+ + 3 H2O + Phosphate + Pyridoxal 5'-phosphate  (cytosol)
   Genes: WP_093005393.1 and WP_093005399.1

12. PUTA3, EC 1.2.1.88
   L-Glutamate 5-semialdehyde + H2O + NAD+ → L-Glutamate + 2 H+ + NADH  (cytosol)
   Genes: WP_093007564.1

Genes: WP_093005858.1, WP_093006599.1, WP_093007587.1, WP_093005574.1, WP_093008674.1, WP_093005419.1, WP_093005708.1, WP_093006769.1, WP_093005393.1, WP_093005399.1, WP_093007564.1

Subsystem: Amino Acid Metabolism